Protein biosynthesis > cytosolic ribosome > large subunit (LSU) > LSU proteome component > RPL11 component
Chondrus crispus, MapMan bin assignment (Mercator4 X4, Ensembl Plants 39)

Identifier: 17.1.1.1.11
Parent bin: Protein biosynthesis > cytosolic ribosome > large subunit (LSU) > LSU proteome component

Genes assigned to this bin (1):
- CHC_T00006638001 (hypothetical protein)
